MapMan bin: Protein modification > phosphorylation > protein serine/threonine phosphatase superfamily > PPP Fe-Zn-dependent phosphatase families > PP4-class phosphatase complex > catalytic component PP4c
Species: Oryza sativa ssp. japonica
Database: MapMan bin assignment (PLAZA 5.0)
Identifier: 18.4.25.1.3.1
Parent bin: Protein modification > phosphorylation > protein serine/threonine phosphatase superfamily > PPP Fe-Zn-dependent phosphatase families > PP4-class phosphatase complex

Genes assigned to this bin (1):
- LOC4346619 (serine/threonine-protein phosphatase PP-X isozyme 2)
